# Tryptophan metabolism - Flavobacterium oreochromis
KEGG pathway foe00380
Organism: Flavobacterium oreochromis (Prokaryotes > Bacteria > Bacteroidota > Flavobacterium)
Derived from the reference map by orthology, which does not show that the pathway is active here.
Class: Metabolism > Amino acid metabolism

Tryptophan metabolism, tryptophan => kynurenine => 2-aminomuconate (module M00038, partly present)
(1) L-Tryptophan => L-Formylkynurenine. L-Tryptophan + Oxygen <=> L-Formylkynurenine (R00678, EC 1.13.11.11). Catalysed by tryptophan 2,3-dioxygenase: JJC03_03290.
(2) L-Formylkynurenine => L-Kynurenine. Reaction R01959. No gene is listed for this step.
(3) L-Kynurenine => 3-Hydroxy-L-kynurenine. L-Kynurenine + Oxygen + NADPH + H+ <=> 3-Hydroxy-L-kynurenine + NADP+ + H2O (R01960, EC 1.14.13.9). Catalysed by kynurenine 3-monooxygenase: JJC03_07880.
(4) 3-Hydroxy-L-kynurenine => 3-Hydroxyanthranilate. 3-Hydroxy-L-kynurenine + H2O <=> 3-Hydroxyanthranilate + L-Alanine (R02668, EC 3.7.1.3). Catalysed by kynureninase: kynU (JJC03_07850).
(5) 3-Hydroxyanthranilate => 2-Amino-3-carboxymuconate semialdehyde. 3-Hydroxyanthranilate + Oxygen <=> 2-Amino-3-carboxymuconate semialdehyde (R02665, EC 1.13.11.6). Catalysed by 3-hydroxyanthranilate 3,4-dioxygenase: JJC03_06370.
(6) 2-Amino-3-carboxymuconate semialdehyde => 2-Aminomuconate semialdehyde. Reaction R04323. No gene is listed for this step.
(7) 2-Aminomuconate semialdehyde => 2-Aminomuconate. Reaction R03889. No gene is listed for this step.

Further reactions
3-Hydroxyanthranilate => Cinnavalininate. 2 3-Hydroxyanthranilate + 4 Oxygen <=> Cinnavalininate + 2 Superoxide + 2 Hydrogen peroxide + 2 H+ (R02670, EC 1.11.1.21, 1.11.1.6). Catalysed by catalase: JJC03_16700, JJC03_16705; catalase-peroxidase: katG (JJC03_13495).
L-Formylkynurenine => Formylanthranilate. L-Formylkynurenine + H2O <=> Formylanthranilate + L-Alanine (R03936, EC 3.7.1.3). Catalysed by kynureninase: kynU.
L-Kynurenine => Anthranilate. L-Kynurenine + H2O <=> Anthranilate + L-Alanine (R00987, EC 3.7.1.3). Catalysed by kynureninase: kynU.
2-Oxoadipate => Glutaryl-CoA. 2-Oxoadipate + CoA + NAD+ <=> Glutaryl-CoA + CO2 + NADH + H+ (R01933, EC 1.2.1.-). Catalysed by dihydrolipoyl dehydrogenase: lpdA (JJC03_16480).
Glutaryl-CoA => Crotonoyl-CoA. Glutaryl-CoA + Electron-transferring flavoprotein <=> Crotonoyl-CoA + Reduced electron-transferring flavoprotein + CO2 (R02488, EC 1.3.8.6). Catalysed by glutaryl-CoA dehydrogenase: JJC03_03190.
Acetoacetyl-CoA => Acetyl-CoA. 2 Acetyl-CoA <=> CoA + Acetoacetyl-CoA (R00238, EC 2.3.1.9). Catalysed by acetyl-CoA C-acetyltransferase: JJC03_13350.
